Organism: Homo sapiens

Components:
- REEP3 (Receptor expression-enhancing protein 3, UniProt Q6NUK4)
- MICALL1 (MICAL-like protein 1, UniProt Q8N3F8)
- FNDC4 (Fibronectin type III domain-containing protein 4, UniProt Q9H6D8)

hu.MAP: huMAP3_01495.1
Evidence: machine learning method evidence used in automatic assertion (ECO:0008004)

Complex: Predicted complex FNDC4-MICALL1-REEP3
Complex Portal accession: CPX-15883